# ceric oxide nanoparticle response pathway

Organism: Mus musculus
Source: Rat Genome Database Pathway Ontology annotations
Evidence codes: ISO sequence orthology

A pathway triggered by exposure to cerium oxide nanoparticles, also known as nanoceria. Like other nanoparticles, nanoceria has a broad range of applications. A peculiar feature is the anti-oxidant property; by catalytically reacting with superoxide and hydrogen peroxide, it mimics the activities of superoxide dismutase and catalase enzymes. In addition, beneficial effects on cell differentiation and dopamine production have been shown. However, toxic effects have also been demonstrated.

Genes annotated directly (2):
- Fgfr1 (fibroblast growth factor receptor 1): ISO PMID:23478040
- Fgf2 (fibroblast growth factor 2): ISO PMID:23478040

Identifier: PW:0001439
Synonyms: cerium oxide nanoparticle response pathway
Parent terms: is a nanomaterial response pathway
